Starch and sucrose metabolism in Acinetobacter proteolyticus
Subsystem of 1217713.3 (emmamglass/ProbioticsAndWomensHealth), a genome-scale metabolic model of Acinetobacter proteolyticus. It holds 8 reactions and 11 genes.
The model file names no subsystems; reactions are grouped by the subsystem or pathway that their identifiers have in BiGG, VMH, KEGG or MetaCyc, so a group may be only a fragment of its pathway.
Identifiers like cbut:ATN24_19360 are KEGG genes, often of other species, which seem to stand in for this genome's matching genes.

reaction | equation | compartment | EC | gene rule | PMID
rxn01967_c: beta-D-Glucose 1-phosphate 1,6-phosphomutase | beta-D-Glucose 1-phosphate <=> beta-D-Glucose 6-phosphate | cytosol | 5.4.2.6 | cbut:ATN24_19360 or syi:SB49_11980 | -
rxn31919_c: Sucrose-Phosphatase | 6-Phosphosucrose + H2O => Sucrose + Phosphate | cytosol | 3.1.3.24 | nhl:Nhal_2558 | -
rxn15449_c: Protein-N(pai)-phosphohistidine:sugar N(pai)-phosphotransferase | Maltose + Protein N-pros-phosphohistidine <=> maltose-6-phosphate + Protein histidine | cytosol | 2.7.1.69 | sgl:SG1913 | -
rxn38824_c: UDP glucuronic epimerase | UDPglucuronate <=> UDPgalacturonate | cytosol | 5.1.3.6 | deo:CAY53_10930 or ads:FPL17_17600 | -
rxn32978_c: Udp-Glucuronate Decarboxylase | H+ + UDPglucuronate => UDP-xylose + CO2 | cytosol | 4.1.1.35 | oac:Oscil6304_0535 | -
rxn35505_c: Udpglucose:D-Glucose-6-Phosphate 1-Alpha-D-Glucosyltransferase, Nucleus | UDP-glucose + 6-O-phosphonato-alpha-D-glucopyranose <=> UDP + Trehalose 6-phosphate | cytosol | 2.4.1.15 | ajo:RZ95_07155 | -
rxn38812_c: R06228 | Trehalose 6-phosphate + H2O <=> TRHL + Phosphate | cytosol | 3.1.3.12 | ajo:RZ95_07160 | -
rxn38344_c: Hexokinase | FRUCTOSE + ATP <=> ADP + H+ + 6-O-phosphonato-beta-D-fructofuranose | cytosol | 2.7.1.1, 2.7.1.4 | micg:GJV80_01630 or bme:BMEI1779 | -

Genes: cbut:ATN24_19360, syi:SB49_11980, ajo:RZ95_07160, nhl:Nhal_2558, sgl:SG1913, deo:CAY53_10930, ads:FPL17_17600, oac:Oscil6304_0535, ajo:RZ95_07155, micg:GJV80_01630, bme:BMEI1779